Riboflavin metabolism in Amycolatopsis nigrescens CSC17Ta 90
Subsystem of EMBL GEMs Amycolatopsis nigrescens CSC17Ta 90, a genome-scale metabolic model of Amycolatopsis nigrescens CSC17Ta 90. It holds 3 reactions and 4 genes.
The model file names no subsystems; reactions are grouped by the subsystem or pathway that their identifiers have in BiGG, VMH, KEGG or MetaCyc, so a group may be only a fragment of its pathway.

1. ACP1 FMN, EC 3.1.3.2
   FMN + H2O → Phosphate + Riboflavin  (cytosol)
   Genes: WP_020666984.1

2. GTP cyclohydrolase II
   GTP + 3 H2O → Formate + 2 H+ + Diphosphate + 2 5 Diamino 6 hydroxy 4 5 phosphoribosylamino pyrimidine  (cytosol)
   Genes: WP_020670089.1 or WP_051116608.1

3. Diaminohydroxyphosphoribosylaminopyrimidine deaminase
   H+ + H2O + 2 5 Diamino 6 hydroxy 4 5 phosphoribosylamino pyrimidine → 5-Amino-6-(5'-phosphoribosylamino)uracil + Ammonium  (cytosol)
   Genes: WP_020671506.1

Genes: WP_020666984.1, WP_020671506.1, WP_020670089.1, WP_051116608.1